# Ascorbate and aldarate metabolism - Campylobacter blaseri
KEGG pathway cbla00053
Organism: Campylobacter blaseri (Prokaryotes > Bacteria > Campylobacterota > Campylobacter)
Projected from a reference pathway through KEGG orthologs, so not all of it need apply to this organism.
Class: Metabolism > Carbohydrate metabolism

[Reactions]
- UDP-glucose => UDP-glucuronate. UDP-glucose + H2O + 2 NAD+ <=> UDP-glucuronate + 2 NADH + 2 H+ (R00286, EC 1.1.1.22). Catalysed by UDPglucose 6-dehydrogenase: CBLAS_0723.
- D-Glucuronolactone <=> D-Glucarate. D-Glucuronolactone + NAD+ + 2 H2O <=> D-Glucarate + NADH + H+ (R02957, EC 1.2.1.3). Catalysed by aldehyde dehydrogenase (NAD+): aldB (CBLAS_0428).
- 2,5-Dioxopentanoate <=> 2-Oxoglutarate. 2,5-Dioxopentanoate + NADP+ + H2O <=> 2-Oxoglutarate + NADPH + H+ (R00264, EC 1.2.1.3). Catalysed by aldehyde dehydrogenase (NAD+): aldB.
